# RNA processing > organelle machinery > pre-mRNA splicing > plastidial RNA splicing > group-II intron splicing > splicing factor (mTERF4)

Organism: Vaccinium macrocarpon
Source: MapMan bin assignment (PLAZA 5.0)

Genes assigned to this bin (1):
- vmacro19244

Identifier: 16.11.4.1.1.6
Parent bin: RNA processing > organelle machinery > pre-mRNA splicing > plastidial RNA splicing > group-II intron splicing
